Organism: Entomobacter blattae. Proteins placed by automatic annotation (unreviewed entries).

Sub-pathway: UDP from UMP (UMPK route)
Step 1 of 1: UMP kinase (EC 2.7.4.22). Genes: pyrH (JGUZn3_15420, A0A7H1NSK5)
  UMP + ATP = UDP + ADP [RHEA:24400]

Sub-pathway: CTP from UDP
Step 2 of 2: CTP synthase (glutamine hydrolyzing) (EC 6.3.4.2). Genes: pyrG (JGUZn3_14880, A0A7H1NSF1)
  UTP + L-glutamine + ATP + H2O = CTP + L-glutamate + ADP + phosphate + 2 H(+) [RHEA:26426]
  L-glutamine + H2O = L-glutamate + NH4(+) [RHEA:15889]
  UTP + NH4(+) + ATP = CTP + ADP + phosphate + 2 H(+) [RHEA:16597]

Pathway: CTP biosynthesis via de novo pathway (pyrimidine metabolism) in Entomobacter blattae.
